L-histidine biosynthesis in Leucobacter denitrificans

Class: Amino-acid biosynthesis. Proteins placed by automatic annotation (unreviewed entries).

Sub-pathway: L-histidine from 5-phospho-alpha-D-ribose 1-diphosphate
Step 1 of 9: ATP phosphoribosyltransferase (EC 2.4.2.17). Genes: hisG (H9L06_02860, A0A7G9S619)
  1-(5-phospho-beta-D-ribosyl)-ATP + diphosphate = 5-phospho-alpha-D-ribose 1-diphosphate + ATP [RHEA:18473]
Step 2 of 9: phosphoribosyl-ATP diphosphatase (EC 3.6.1.31). Genes: hisE (H9L06_02865, A0A7G9S620)
  1-(5-phospho-beta-D-ribosyl)-ATP + H2O = 1-(5-phospho-beta-D-ribosyl)-5'-AMP + diphosphate + H(+) [RHEA:22828]
Step 3 of 9: phosphoribosyl-AMP cyclohydrolase (EC 3.5.4.19); phosphoribosyl-ATP diphosphatase (EC 3.6.1.31). Genes: hisI (H9L06_02850, A0A7G9S617)
  1-(5-phospho-beta-D-ribosyl)-5'-AMP + H2O = 1-(5-phospho-beta-D-ribosyl)-5-[(5-phospho-beta-D-ribosylamino)methylideneamino]imidazole-4-carboxamide [RHEA:20049]
  1-(5-phospho-beta-D-ribosyl)-ATP + H2O = 1-(5-phospho-beta-D-ribosyl)-5'-AMP + diphosphate + H(+) [RHEA:22828]
Step 4 of 9: 1-(5-phosphoribosyl)-5-[(5-phosphoribosylamino)methylideneamino]imidazole-4-carboxamide isomerase (EC 5.3.1.16). Genes: priA (H9L06_00150, A0A7G9S4T1)
  1-(5-phospho-beta-D-ribosyl)-5-[(5-phospho-beta-D-ribosylamino)methylideneamino]imidazole-4-carboxamide = 5-[(5-phospho-1-deoxy-D-ribulos-1-ylimino)methylamino]-1-(5-phospho-beta-D-ribosyl)imidazole-4-carboxamide [RHEA:15469]
Step 5 of 9: imidazole glycerol-phosphate synthase (EC 4.3.2.10). Genes: hisF (H9L06_02855, A0A7G9S618)
  5-[(5-phospho-1-deoxy-D-ribulos-1-ylimino)methylamino]-1-(5-phospho-beta-D-ribosyl)imidazole-4-carboxamide + L-glutamine = D-erythro-1-(imidazol-4-yl)glycerol 3-phosphate + 5-amino-1-(5-phospho-beta-D-ribosyl)imidazole-4-carboxamide + L-glutamate + H(+) [RHEA:24793]
Step 5 of 9: imidazole glycerol-phosphate synthase (EC 4.3.2.10); glutaminase (EC 3.5.1.2). Genes: hisH (H9L06_00145, A0A7G9S4T0)
  5-[(5-phospho-1-deoxy-D-ribulos-1-ylimino)methylamino]-1-(5-phospho-beta-D-ribosyl)imidazole-4-carboxamide + L-glutamine = D-erythro-1-(imidazol-4-yl)glycerol 3-phosphate + 5-amino-1-(5-phospho-beta-D-ribosyl)imidazole-4-carboxamide + L-glutamate + H(+) [RHEA:24793]
  L-glutamine + H2O = L-glutamate + NH4(+) [RHEA:15889]
Step 6 of 9: imidazoleglycerol-phosphate dehydratase (EC 4.2.1.19). Genes: hisB (H9L06_00140, A0A7G9S4S9)
  D-erythro-1-(imidazol-4-yl)glycerol 3-phosphate = 3-(imidazol-4-yl)-2-oxopropyl phosphate + H2O [RHEA:11040]
Step 7 of 9: histidinol-phosphate transaminase (EC 2.6.1.9). Genes: hisC (H9L06_00135, A0A7G9S4S8)
  L-histidinol phosphate + 2-oxoglutarate = 3-(imidazol-4-yl)-2-oxopropyl phosphate + L-glutamate [RHEA:23744]
Step 9 of 9: histidinol dehydrogenase (EC 1.1.1.23). Genes: hisD (H9L06_02510, A0A7G9S7L8)
  L-histidinol + 2 NAD(+) + H2O = L-histidine + 2 NADH + 3 H(+) [RHEA:20641]
